L-methionine biosynthesis via salvage pathway in Cafeteria roenbergensis

Class: Amino-acid biosynthesis. Proteins placed by automatic annotation (unreviewed entries).

Sub-pathway: L-methionine from S-methyl-5-thio-alpha-D-ribose 1-phosphate
Step 1 of 6: S-methyl-5-thioribose-1-phosphate isomerase (EC 5.3.1.23). Genes: FNF29_03376 (A0A5A8CK61)
  5-(methylsulfanyl)-alpha-D-ribose 1-phosphate = 5-(methylsulfanyl)-D-ribulose 1-phosphate [RHEA:19989]
Step 2 of 6: methylthioribulose 1-phosphate dehydratase (EC 4.2.1.109). Genes: FNF29_04864 (A0A5A8CEI5)
  5-(methylsulfanyl)-D-ribulose 1-phosphate = 5-methylsulfanyl-2,3-dioxopentyl phosphate + H2O [RHEA:15549]
Step 5 of 6: acireductone dioxygenase (Fe(2+)-requiring) (EC 1.13.11.54); acireductone dioxygenase (Ni(2+)-requiring) (EC 1.13.11.53). Genes: FNF29_07844 (A0A5A8C142)
  1,2-dihydroxy-5-(methylsulfanyl)pent-1-en-3-one + O2 = 4-methylsulfanyl-2-oxobutanoate + formate + 2 H(+) [RHEA:24504]
  1,2-dihydroxy-5-(methylsulfanyl)pent-1-en-3-one + O2 = 3-(methylsulfanyl)propanoate + CO + formate + 2 H(+) [RHEA:14161]
